Organism: Kosakonia cowanii JCM 10956 = DSM 18146. Proteins placed by automatic annotation (unreviewed entries).

Sub-pathway: L-glutamate and succinate from L-arginine
Step 1 of 5: arginine N-succinyltransferase (EC 2.3.1.109). Genes: astA (BWI95_15045, A0A807LJL4)
  succinyl-CoA + L-arginine = N(2)-succinyl-L-arginine + CoA + H(+) [RHEA:15185]
Step 2 of 5: N-succinylarginine dihydrolase (EC 3.5.3.23). Genes: astB (BWI95_15055, A0A807LJS5)
  N(2)-succinyl-L-arginine + 2 H2O + 2 H(+) = N(2)-succinyl-L-ornithine + 2 NH4(+) + CO2 [RHEA:19533]
Step 4 of 5: succinylglutamate-semialdehyde dehydrogenase (EC 1.2.1.71). Genes: astD (BWI95_15050, A0A807LG71)
  N-succinyl-L-glutamate 5-semialdehyde + NAD(+) + H2O = N-succinyl-L-glutamate + NADH + 2 H(+) [RHEA:10812]
Step 5 of 5: succinylglutamate desuccinylase (EC 3.5.1.96). Genes: astE (BWI95_15060, A0A807LIL6)
  N-succinyl-L-glutamate + H2O = L-glutamate + succinate [RHEA:15169]

Pathway: L-arginine degradation via AST pathway (amino-acid degradation) in Kosakonia cowanii JCM 10956 = DSM 18146.
